Selenocysteinyl-tRNA(Sec) biosynthesis in Mycolicibacterium holsaticum

Class: Aminoacyl-tRNA biosynthesis. Proteins placed by automatic annotation (unreviewed entries).

Sub-pathway: L-seryl-tRNA(Sec) from L-serine and tRNA(Sec)
Step 1 of 1: serine--tRNA ligase (EC 6.1.1.11). Genes: serS (BHQ17_01865, A0A1E3S3V2)
  tRNA(Ser) + L-serine + ATP = L-seryl-tRNA(Ser) + AMP + diphosphate + H(+) [RHEA:12292]
  tRNA(Sec) + L-serine + ATP = L-seryl-tRNA(Sec) + AMP + diphosphate + H(+) [RHEA:42580]

Sub-pathway: selenocysteinyl-tRNA(Sec) from L-seryl-tRNA(Sec) (bacterial route)
Step 1 of 1: L-seryl-tRNA(Sec) selenium transferase (EC 2.9.1.1). Genes: selA (BHQ17_06895, A0A1E3RYS1)
  L-seryl-tRNA(Sec) + selenophosphate + H(+) = L-selenocysteinyl-tRNA(Sec) + phosphate [RHEA:22728]
